One subsystem of EMBL GEMs Wenxinia saemankumensis DSM 100565, a genome-scale metabolic model of Wenxinia saemankumensis DSM 100565: 6 reactions and 3 genes.
The model file names no subsystems; reactions are grouped by the subsystem or pathway that their identifiers have in BiGG, VMH, KEGG or MetaCyc, so a group may be only a fragment of its pathway.

- Flavin adenine dinucleotide reduced + O2 + 4-Hydroxyphenylacetate → Flavin adenine dinucleotide oxidized + H2O + 3-4-Dihydroxyphenylacetate in the cytosol. 4 hydroxyphenylacetate 3 monooxygenase FADH2 (EC 1.14.14.9), no gene assigned.
- O2 + 3-4-Dihydroxyphenylacetate → H+ + 2-Hydroxy-5-carboxymethylmuconate-Semialdehyde in the cytosol. 3 4 dihydroxyphenylacetate 2 3 dioxygenase (EC 1.13.11.15), no gene assigned.
- 5-Carboxymethyl-2-hydroxymuconate → 5-Carboxy-2-oxohept-3-enedioate in the cytosol. 5 carboxymethyl 2 hydroxymuconate delta isomerase (EC 5.3.3.10), no gene assigned.
- H+ + 5-Carboxy-2-oxohept-3-enedioate → CO2 + 2-Hydroxyhepta-2-4-dienedioate in the cytosol. 5 carboxy 2 oxohept 3 enedioate decarboxylation, encoded by WP_073327997.1 or WP_073333821.1.
- H2O + 2-Hydroxyhepta-2-4-dienedioate → 4-Hydroxy-2-ketopimelate in the cytosol. 2hh24dd hydratase, no gene assigned.
- 4-Hydroxy-2-ketopimelate → Pyruvate + Succinic semialdehyde in the cytosol. 4h2kpi Lyase (EC 4.1.2.52), encoded by WP_073331060.1.

Genes: WP_073331060.1, WP_073327997.1, WP_073333821.1

Subsystem: 4 hydroxyphenylacetate catabolism